# Pyruvate metabolism - Pyrenophora teres
KEGG pathway pte00620
Organism: Pyrenophora teres (Eukaryotes > Fungi > Ascomycetes > Dothideomycetes)
The steps and any description are KEGG's general ones. This genome's genes are matched to them by orthology.
Class: Metabolism > Carbohydrate metabolism

Pyruvate oxidation, pyruvate => acetyl-CoA (module M00307, complete in this genome):
Step 1: Pyruvate + Thiamin diphosphate => 2-(alpha-Hydroxyethyl)thiamine diphosphate. Pyruvate + Thiamin diphosphate <=> 2-(alpha-Hydroxyethyl)thiamine diphosphate + CO2 (R00014, EC 1.2.4.1). Catalysed by pyruvate dehydrogenase E1 component subunit alpha: PTT_12165; pyruvate dehydrogenase E1 component subunit beta: PTT_11274.
Step 2: 2-(alpha-Hydroxyethyl)thiamine diphosphate + Enzyme N6-(lipoyl)lysine <=> [Dihydrolipoyllysine-residue acetyltransferase] S-acetyldihydrolipoyllysine + Thiamin diphosphate (R03270, EC 1.2.4.1). Catalysed by pyruvate dehydrogenase E1 component subunit alpha: PTT_12165; pyruvate dehydrogenase E1 component subunit beta: PTT_11274.
Step 3: [Dihydrolipoyllysine-residue acetyltransferase] S-acetyldihydrolipoyllysine <=> Acetyl-CoA + Enzyme N6-(dihydrolipoyl)lysine. Acetyl-CoA + Enzyme N6-(dihydrolipoyl)lysine <=> CoA + [Dihydrolipoyllysine-residue acetyltransferase] S-acetyldihydrolipoyllysine (R02569, EC 2.3.1.12). Catalysed by pyruvate dehydrogenase E2 component (dihydrolipoyllysine-residue acetyltransferase): PTT_07156.
- Alternative to steps 1-3: Pyruvate => Acetyl-CoA. Pyruvate + CoA + NAD+ <=> Acetyl-CoA + CO2 + NADH + H+ (R00209, EC 1.2.1.104). Catalysed by pyruvate dehydrogenase E1 component subunit alpha: PTT_12165; pyruvate dehydrogenase E1 component subunit beta: PTT_11274; dihydrolipoyl dehydrogenase: PTT_17931; pyruvate dehydrogenase E2 component (dihydrolipoyllysine-residue acetyltransferase): PTT_07156.
Step 4: Enzyme N6-(dihydrolipoyl)lysine <=> Enzyme N6-(lipoyl)lysine. Enzyme N6-(dihydrolipoyl)lysine + NAD+ <=> Enzyme N6-(lipoyl)lysine + NADH + H+ (R07618, EC 1.8.1.4). Catalysed by dihydrolipoyl dehydrogenase: PTT_17931.

Further reactions:
- (S)-Malate <=> Pyruvate + CO2. (S)-Malate + NADP+ <=> Pyruvate + CO2 + NADPH + H+ (R00216, EC 1.1.1.40). Catalysed by malate dehydrogenase (oxaloacetate-decarboxylating)(NADP+): PTT_05114.
- Acetyl phosphate <=> Acetate. ATP + Acetate <=> ADP + Acetyl phosphate (R00315, EC 2.7.2.1). Catalysed by acetate kinase: PTT_11523.
- Oxaloacetate <=> (S)-Malate. (S)-Malate + NAD+ <=> Oxaloacetate + NADH + H+ (R00342, EC 1.1.1.37). Catalysed by malate dehydrogenase: PTT_04395, PTT_16268.
- Phosphoenolpyruvate => Pyruvate. ATP + Pyruvate <=> ADP + Phosphoenolpyruvate (R00200, EC 2.7.1.40). Catalysed by pyruvate kinase: PTT_11683.
- Acetyl phosphate => Acetate. Acetyl phosphate + H2O <=> Acetate + Orthophosphate (R00317, EC 3.6.1.7). Catalysed by acylphosphatase: PTT_00613.
- Acetyl-CoA => Acetate. Acetyl-CoA + H2O <=> CoA + Acetate (R00227, EC 3.1.2.1). Catalysed by acetyl-CoA hydrolase: PTT_11541.
- Acetate <=> Acetyl adenylate. ATP + Acetate <=> Diphosphate + Acetyl adenylate (R00316, EC 6.2.1.1). Catalysed by acetyl-CoA synthetase: PTT_15236.
- Acetyl adenylate <=> Acetyl-CoA. Acetyl adenylate + CoA <=> AMP + Acetyl-CoA (R00236, EC 6.2.1.1). Catalysed by acetyl-CoA synthetase: PTT_15236.
- Acetyl-CoA => Acetoacetyl-CoA. 2 Acetyl-CoA <=> CoA + Acetoacetyl-CoA (R00238, EC 2.3.1.9). Catalysed by acetyl-CoA C-acetyltransferase: PTT_11734, PTT_13196.
- Acetyl-CoA => (R)-2-Hydroxybutane-1,2,4-tricarboxylate. Acetyl-CoA + H2O + 2-Oxoglutarate <=> (R)-2-Hydroxybutane-1,2,4-tricarboxylate + CoA (R00271, EC 2.3.3.14). Catalysed by homocitrate synthase: PTT_15621.
- Acetyl-CoA => (S)-Malate. (S)-Malate + CoA <=> Acetyl-CoA + H2O + Glyoxylate (R00472, EC 2.3.3.9). Catalysed by malate synthase: PTT_16469.
- (S)-Malate <=> Pyruvate. (S)-Malate + NAD+ <=> Pyruvate + CO2 + NADH + H+ (R00214, EC 1.1.1.38). Catalysed by malate dehydrogenase (oxaloacetate-decarboxylating): PTT_14130.
- Pyruvate => Oxaloacetate. ATP + Pyruvate + HCO3- <=> ADP + Orthophosphate + Oxaloacetate (R00344, EC 6.4.1.1). Catalysed by pyruvate carboxylase: PTT_00383.
- Acetyl-CoA => Malonyl-CoA. ATP + Acetyl-CoA + HCO3- <=> ADP + Orthophosphate + Malonyl-CoA (R00742, EC 6.4.1.2). Catalysed by acetyl-CoA carboxylase / biotin carboxylase 1: PTT_13990.
- Acetyl-CoA => alpha-Isopropylmalate. alpha-Isopropylmalate + CoA <=> Acetyl-CoA + 3-Methyl-2-oxobutanoic acid + H2O (R01213, EC 2.3.3.13). Catalysed by 2-isopropylmalate synthase: PTT_08055, PTT_11256.
- (R)-Lactate => Pyruvate. (R)-Lactate + 2 Ferricytochrome c <=> Pyruvate + 2 Ferrocytochrome c + 2 H+ (R00197, EC 1.1.2.4). Catalysed by D-lactate dehydrogenase (cytochrome): PTT_16392, PTT_19650.
- Pyruvate => (R)-Lactate. Pyruvate + (R)-2-Hydroxyglutarate <=> (R)-Lactate + 2-Oxoglutarate (R11593, EC 1.1.99.40). Catalysed by (R)-2-hydroxyglutarate---pyruvate transhydrogenase: PTT_18111.
- Oxaloacetate <=> Phosphoenolpyruvate. ATP + Oxaloacetate <=> ADP + Phosphoenolpyruvate + CO2 (R00341, EC 4.1.1.49). Catalysed by phosphoenolpyruvate carboxykinase (ATP): PTT_15515.
- Phosphoenolpyruvate => Pyruvate. Nucleoside triphosphate + Pyruvate <=> NDP + Phosphoenolpyruvate (R02320, EC 2.7.1.40). Catalysed by pyruvate kinase: PTT_11683.
- (S)-Malate <=> Fumarate. (S)-Malate <=> Fumarate + H2O (R01082, EC 4.2.1.2). Catalysed by fumarate hydratase, class II: PTT_14232.
- (S)-Lactate => Pyruvate. (S)-Lactate + 2 Ferricytochrome c <=> Pyruvate + 2 Ferrocytochrome c + 2 H+ (R00196, EC 1.1.2.3). Catalysed by L-lactate dehydrogenase (cytochrome): PTT_12641, PTT_14585, PTT_19987.
- (S)-Lactate => Acetate. (S)-Lactate + Oxygen <=> Acetate + CO2 + H2O (R00319, EC 1.13.12.4). Catalysed by lactate 2-monooxygenase: PTT_11971.
- (S)-Lactate <=> Pyruvate. (S)-Lactate + NAD+ <=> Pyruvate + NADH + H+ (R00703, EC 1.1.1.27). Catalysed by L-lactate dehydrogenase: PTT_03427.
- Ethanol <=> Acetaldehyde. Ethanol + NADP+ <=> Acetaldehyde + NADPH + H+ (R00746, EC 1.1.1.2). Catalysed by alcohol dehydrogenase (NADP+): PTT_00183, PTT_03159, PTT_11113, PTT_13040, PTT_19796.
- Acetaldehyde <=> Acetate. Acetaldehyde + NAD+ + H2O <=> Acetate + NADH + H+ (R00710, EC 1.2.1.3). Catalysed by aldehyde dehydrogenase (NAD+): PTT_01935, PTT_07535, PTT_13760, PTT_15834, PTT_19133, PTT_20217.
- Ethanol <=> Acetaldehyde. Ethanol + NAD+ <=> Acetaldehyde + NADH + H+ (R00754, EC 1.1.1.1). Catalysed by S-(hydroxymethyl)glutathione dehydrogenase / alcohol dehydrogenase: PTT_05481; alcohol dehydrogenase, propanol-preferring: PTT_05272, PTT_10213, PTT_15086, PTT_17745.
- (R)-S-Lactoylglutathione => (R)-Lactate. (R)-S-Lactoylglutathione + H2O <=> Glutathione + (R)-Lactate (R01736, EC 3.1.2.6). Catalysed by hydroxyacylglutathione hydrolase: PTT_07672.
- (R)-Lactaldehyde <=> Methylglyoxal. (R)-Lactaldehyde + NAD+ <=> Methylglyoxal + NADH + H+ (R02527, EC 1.1.1.79). Catalysed by glyoxylate/hydroxypyruvate reductase: PTT_17661.
- (R)-S-Lactoylglutathione <=> Methylglyoxal. (R)-S-Lactoylglutathione <=> Glutathione + Methylglyoxal (R02530, EC 4.4.1.5). Catalysed by lactoylglutathione lyase: PTT_17252.

Modules complete in this genome:
- Pyruvate oxidation, pyruvate => acetyl-CoA (M00307)
